Pathway: Mycolic acid biosynthesis - Acinetobacter radioresistens
KEGG pathway arj00074
Organism: Acinetobacter radioresistens (Prokaryotes > Bacteria > other Gammaproteobacteria > Acinetobacter)
The steps and any description are KEGG's general ones. This genome's genes are matched to them by orthology.
Only part of this genome's gene assignments is listed here.
Class: Metabolism > Lipid metabolism

Mycolic acids are alpha-alkyl, beta-hydroxy long-chain fatty acids, which are essential components of the cell walls of mycobacteria and related bacteria such as Nocardia and Rhodococcus. The structures of mycolic acids are composed of a meromycolic chain and an alpha-branch. Functional groups and carbon chain lengths vary depending on the genus, species and strain levels of bacteria. Corynebacteria also synthesize mycolic acids, called corynomycolic acids, which are shorter and less modified than mycobacterial mycolic acids. In mycobacteria, the biosynthetic pathway starts with de novo synthesis and elongation of fatty acids by FAS I and FAS II, respectively. FAS II products undergo further elongation, desaturation and modification to produce meromycolic acids, while carboxylation of very-long-chain acyl-CoA further elongated by FAS I yields carboxyacyl-CoA (alpha-branch). Mycolic beta-ketoester formed by condensation of the activated meromycolic chain and the carboxylated acyl chain, upon reduction, leads to the mature mycolate, TMM (trehalose monomycolate). Mycolyltransferase (Ag85) then catalyzes the transfer of a mycolate from TMM to the cell wall arabinogalactan and to other TMMs to form mAGP and TDM (trehalose dimycolate), respectively.

Reactions:
Malonyl-CoA + Acyl-carrier protein => Malonyl-[acyl-carrier protein]. Malonyl-CoA + Acyl-carrier protein <=> CoA + Malonyl-[acyl-carrier protein] (R01626, EC 2.3.1.39). Catalysed by [acyl-carrier-protein] S-malonyltransferase: fabD (DOM24_11285).
